Reactions with no subsystem in Desulfosporosinus acididurans M1
Subsystem of EMBL GEMs Desulfosporosinus acididurans M1, a genome-scale metabolic model of Desulfosporosinus acididurans M1. It holds 19 reactions and 20 genes.

1. Alcohol dehydrogenase (propanol), EC 1.1.1.202
   NAD+ + 1-Propanol <=> H+ + NADH + Propanal  (cytosol)
   Genes: WP_047811631.1

2. Alcohol dehydrogenase (butanol) NADP depnedent, EC 1.1.1, 1.1.1.-, 1.1.1.1
   NADP+ + Butanol => Butanal + H+ + NADPH  (cytosol)
   Genes: WP_083996033.1

3. Arsenate reductase (thioredoxin), EC 1.20.4.4
   Arsenate + Reduced thioredoxin => Arsenite + H2O + Oxidized thioredoxin  (cytosol)
   Genes: WP_047811420.1

4. 3 hydroxyacyl CoA dehydratase  3 hydroxydodecanoyl CoA
   (S)-3-Hydroxydodecanoyl-CoA <=> H2O + Trans Dodec 2 enoyl CoA  (cytosol)
   Genes: WP_053006429.1

5. Glutaredoxin reductase, EC 1.8.4.2
   Glutaredoxin (oxidized) + 2 Reduced glutathione => Glutaredoxin (reduced) + Oxidized glutathione  (cytosol)
   Genes: WP_083996140.1

6. 3 hydroxyacyl CoA dehydrogenase  acetoacetyl CoA
   Acetoacetyl-CoA + H+ + NADH <=> NAD+ + S 3 Hydroxybutyryl CoA  (cytosol)
   Genes: WP_047808108.1 or WP_047811830.1

7. 3 hydroxyacyl CoA dehydratase  3 hydroxybutanoyl CoA
   S 3 Hydroxybutyryl CoA <=> Crotonoyl-CoA + H2O  (cytosol)
   Genes: WP_053006429.1

8. IMP cyclohydrolase, EC 3.5.4.10
   5-Formamido-1-(5-phospho-D-ribosyl)imidazole-4-carboxamide => H2O + IMP  (cytosol)
   Genes: WP_047810375.1

9. Acetohydroxy acid isomeroreductase, EC 1.1.1.86
   (S)-2-Acetolactate + H+ + NADPH => (R)-2,3-Dihydroxy-3-methylbutanoate + NADP+  (cytosol)
   Genes: WP_047809468.1

10. Nicotinate phosphoribosyltransferase
   Nicotinate D-ribonucleotide + Diphosphate <=> H+ + Nicotinate + 5-Phospho-alpha-D-ribose 1-diphosphate  (cytosol)
   Genes: WP_047808665.1

11. NADH oxidase, EC 1.6.3.3
   H+ + NADH + O2 => Hydrogen peroxide + NAD+  (cytosol)
   Genes: WP_047808564.1 and WP_083996076.1

12. Phosphoglycerate kinase
   3-Phospho-D-glyceroyl phosphate + ADP <=> 3-Phospho-D-glycerate + ATP  (cytosol)
   Genes: WP_047808855.1

13. Phosphoglycerate mutase, EC 5.4.2.12
   3-Phospho-D-glycerate <=> D-Glycerate 2-phosphate  (cytosol)
   Genes: WP_047808216.1 or WP_047808853.1

14. Cysteine lyase (nadph)
   L-Cysteine + H+ + NADPH => L-Alanine + Hydrogen sulfide + NADP+  (cytosol)
   Genes: WP_047810974.1

15. Biomass reaction
   0.000215957 10-Formyltetrahydrofolate + 0.497466 L-Alanine + 0.000215957 S-Adenosyl-L-methionine + 0.286451 L-Arginine + 0.233442 L-Asparagine + 0.233442 L-Aspartate + 52.4155 ATP + 0.00504062 Calcium + 0.00504062 Chloride + 0.000557809 CoA + 9.68419e-05 Co2+ + 0.129292 CTP + 0.000686609 Cu2+ + 0.0886878 L-Cysteine + 0.0253397 DATP + 0.0261638 DCTP + 0.0261638 DGTP + 0.0253397 DTTP + 0.000215957 FAD + 0.00650293 Fe2+ + 0.00756142 Fe3+ + 0.254849 L-Glutamine + 0.254849 L-Glutamate + 0.59329 Glycine + 0.208303 GTP + 47.0666 H2O + 0.0917461 L-Histidine + 0.281354 L-Isoleucine + 0.189029 Potassium + 0.436303 L-Leucine + 0.332324 L-Lysine + 0.148832 L-Methionine + 0.00840103 Magnesium + 0.000215957 5,10-Methylenetetrahydrofolate + 0.000669178 Mn2+ + 9.68419e-05 Menaquinol 8 + 0.00177318 NAD+ + 0.000432883 NADP+ + 0.179414 L-Phenylalanine + 0.214074 L-Proline + 0.000215957 Pyridoxal 5'-phosphate + 0.000215957 Riboflavin + 0.208977 L-Serine + 0.004201 Sulfate + 0.000215957 5,6,7,8-Tetrahydrofolate + 0.000215957 Thiamine diphosphate + 0.245675 L-Threonine + 0.0550478 L-Tryptophan + 0.133541 L-Tyrosine + 0.0968419 Undecaprenyl-diphospho-N-acetylmuramoyl-(N-acetylglucosamine)-L-ala-D-glu-meso-2,6-diaminopimeloyl-D-ala-D-ala + 0.139553 UTP + 0.409798 L-Valine + 0.000330231 Zinc => 52.2462 ADP + 52.2462 H+ + 52.242 Phosphate + 0.749462 Diphosphate  (cytosol)

16. Cysteine transaminase irreversible, EC 2.6.1.3
   L-Glutamate + Mercaptopyruvate => 2-Oxoglutarate + L-Cysteine  (cytosol)

17. LL-diaminopimelate aminotransferase, EC 2.6.1.83
   LL-2,6-Diaminoheptanedioate + 2-Oxoglutarate => L-Glutamate + H+ + H2O + 2,3,4,5-Tetrahydrodipicolinate  (cytosol)
   Genes: WP_047811317.1

18. Ferredoxin : nadp reductase
   H+ + NADH + 2 NADP+ + Ferredoxin (reduced form 4:2) => NAD+ + 2 NADPH + Ferredoxin (oxidized form 4:2)  (cytosol)
   Genes: WP_047809548.1

19. Pyruvate synthase
   CoA + Pyruvate + Ferredoxin (oxidized form 4:2) <=> Acetyl-CoA + CO2 + H+ + Ferredoxin (reduced form 4:2)  (cytosol)
   Genes: WP_047808584.1 or WP_047811768.1